cardiolipin biosynthesis II

Organism: Oropetium thomaeum
Source: OthomaeumCyc enzyme list, placed on PMN pathways by enzyme name (computationally predicted pathway/genome database)

Identifier: PWY-5269
Pathway class: Cardiolipin Biosynthesis
Linked pathways: a CDP-diacylglycerol -> CDP-diacylglycerol biosynthesis I
Evidence in the reference record: computational

Summary (from the reference record of this pathway):
a cardiolipin is an anionic membrane phospholipid. Along with phosphatidylglycerol, the anionic lipids are important for the biogenesis and function of membranes. Cardiolipin is present in the plasma membrane of bacteria and in the mitochondrial membrane in eukaryotes. A main difference exists between bacterial and eukaryotic cardiolipin biosynthesis; In bacteria cardiolipin is formed by the condensation of two molecules of a phosphatidylglycerol, while in eukaryotes it is formed from one molecule of a CDP-diacylglycerol and one molecule of a phosphatidylglycerol. In all eukaryotes, cardiolipin biosynthesis occurs in the inner mitochondrial membrane [PMID 15811335]. In mung bean mitochondria, the phosphatidylglycerolphosphate phosphatase activity is much higher than the phosphatidylglycerolphosphate synthase activity, resulting in a quick turn over of phosphatidylglycerolphosphate to phosphatidylglycerol [PMID 12232283]. In fact, phosphatidylglycerolphosphate is not detected in mitochondrial membranes of mung beans. It is noteworthy that, in addition to being synthesized in mitochondria, phosphatidylglycerol may also be imported from the endoplasmic reticulum to serve as the cardiolipin precursor [PMID 12609031]. The reaction catalyzed by phosphatidylglycerolphosphate synthase is the rate-limiting step of cardiolipin biosynthesis.

Reactions in order:
1. a CDP-diacylglycerol + sn-glycerol 3-phosphate => CMP + a phosphatidylglycerophosphate + H+ (EC 2.7.8.5; PHOSPHAGLYPSYN-RXN)
   enzyme: phosphatidylglycerophosphate synthase, encoded by Oropetium_20150105_18559
2. a phosphatidylglycerophosphate + H2O => a phosphatidylglycerol + phosphate (EC 3.1.3.27; PGPPHOSPHA-RXN)
   enzyme: phosphatidylglycerophosphatase, encoded by Oropetium_20150105_18575
3. a CDP-diacylglycerol + a phosphatidylglycerol => a cardiolipin + CMP + H+ (EC 2.7.8.41; RXN-8141)
   enzyme: cardiolipin synthase, encoded by Oropetium_20150105_00949

Genes (3): Oropetium_20150105_18559, Oropetium_20150105_18575, Oropetium_20150105_00949
